One subsystem of AGORA2 Bacteroides barnesiae DSM 18169 JCM 13652, a genome-scale metabolic model of Bacteroides barnesiae DSM 18169 JCM 13652, version 2.01: 112 reactions and 102 genes.

1. Demand for ATP, Cytosolic
   ATP + H2O => ADP + H+ + phosphate  (cytosol)
   MetaNetX MNXR892

2. DNA replication
   => DNA replication  (cytosol)
   Genes: unknown genes and gyrA and priA and gyrB and unknown gene and ligA and dnaE and C510_RS0101455 and C510_RS0106240 and holB and dnaN and C510_RS0102515 and C510_RS0111565 and topA and unknown gene and C510_RS0102050 and (C510_RS0102305 or dnaG or C510_RS16080 or C510_RS0103285 or C510_RS0109545 or C510_RS0100205 or C510_RS0112785) and dnaA and unknown genes and holA and unknown gene

3. Protein biosynthesis
   => Protein biosynthesis  (cytosol)
   Genes: tyrS and rpmF and rpsH and rplP and rplL and rplS and cysS and unknown gene and ileS and serS and rplU and alaS and rpsJ and rplI and C510_RS0112350 and rplE and pheS and rpsU and gltX and rpsI and rplB and rplQ and aspS and rplD and rpsM and rpsC and argS and rplA and rpmA and rpsO and rpsQ and unknown gene and pheT and unknown genes and rplN and rplW and unknown gene and rpsE and hisS and rplX and metG and rpmI and rpsD and rpsT and rpsG and rplV and lysS and rpsB and rplT and thrS and asnS and rplM and rpsL and rplC and trpS and C510_RS0112075 and fmt and rpmH and leuS and rpsN and rpmG and C510_RS0100745 and rplJ and rpsR and rpmB and ykgO and rplF and tilS and rpmD and rpsS and rpsF and rpsK and rplO and rpmC and rplR and unknown gene

4. RNA transcription
   => RNA transcription  (cytosol)
   Genes: unknown genes and trmD and rnpA and C510_RS0107315 and unknown gene and rpoB and C510_RS0112155 and rnc and C510_RS0113375 and unknown gene and rpoC and nusA

Boundary reactions, cytosol, leaves the system: 2-(Hydroxymethyl)phenol; 4-Hydroxy-benzyl alcohol; 5-deoxyribose.

Boundary reactions, cytosol, both ways: 4,5-dihydroxy-2,3-pentanedione; Produced biomass.

Boundary reactions, extracellular space, both ways: 1,2-Diacyl-sn-glycerol (dioctadecanoyl, n-C18:0); meso-2,6-Diaminoheptanedioate; 5-Fluorouracil; chenodeoxycholate; Acetate; Adenosine; Adenosylcobalamin; L-alanine; L-arabinose; Arabinotriose; L-arginine; Brivudine; (E)-5-(2-Bromovinyl)Uracil; benzoate; Benzamide; calcium(2+); Cob(I)alamin; Cob(II)alamin; Cadmium; cellobiose; Cholate; Citrate; Chloride; Carbon dioxide; Co2+; chromate; Cu2+; Cytidine; 2-deoxyadenosine; Deoxycytidine; Gemcitabine; 2,2-Difluorodeoxyuridine; glycochenodeoxycholate; Deoxyguanosine; 5,6-Dihydro-5-fluorouracil; Deoxyinosine; Deoxyuridine; Fe2+; Fe3+; Folate; Formate; D-Fructose; Fumarate; D-Galactose; glycocholate; D-glucose; Glycine; Glycerol; Guanosine; Oxidized glutathione; proton; Hydrogen; Water; Hydrogen sulfide; Hg2+; Hypoxanthine; Inosine; Isobutyrate, 2-Methylpropanoate; Isocaproate; Isovalerate, 3-Methylbutanoate; potassium; D-lactate; Lactulose; Lactose; L-leucine; L-lysine; D-Mannose; mannotriose (beta-1,4); magnesium; Mn2+; Menaquinone 7; Sodium; Ammonium; O2; Lead; Protoheme; hydrogenphosphate; Propionate; Diphosphate; Putrescine; R406; R788 (Fostamatinib); Raffinose; Salicin; L-serine; Siroheme; sulfate; Spermidine; Sorivudine; Stachyose; Succinate; Sucrose; Taurine; taurocholate; taurochenodeoxycholate; L-threonine; Thymidine; tetradecanoate (n-C14:0); Uridine; L-valine; Xanthine; aldehydo-D-xylose; Zinc.

Genes: gyrA, priA, gyrB, ligA, dnaE, C510_RS0101455, C510_RS0106240, holB, dnaN, C510_RS0102515, C510_RS0111565, topA, C510_RS0102050, C510_RS0102305, dnaG, C510_RS16080, C510_RS0103285, C510_RS0109545, C510_RS0100205, C510_RS0112785, dnaA, holA, tyrS, rpmF, rpsH, rplP, rplL, rplS, cysS, ileS, serS, rplU, alaS, rpsJ, rplI, C510_RS0112350, rplE, pheS, rpsU, gltX, rpsI, rplB, rplQ, aspS, rplD, rpsM, rpsC, argS, rplA, rpmA, rpsO, rpsQ, pheT, rplN, rplW, rpsE, hisS, rplX, metG, rpmI, rpsD, rpsT, rpsG, rplV, lysS, rpsB, rplT, thrS, asnS, rplM, rpsL, rplC, trpS, C510_RS0112075, fmt, rpmH, leuS, rpsN, rpmG, C510_RS0100745, rplJ, rpsR, rpmB, ykgO, rplF, tilS, rpmD, rpsS, rpsF, rpsK, rplO, rpmC, rplR, trmD, rnpA, C510_RS0107315, rpoB, C510_RS0112155, rnc, C510_RS0113375, rpoC, nusA

Subsystem: Exchange/demand reaction